Organism: Ohtaekwangia koreensis. Proteins placed by automatic annotation (unreviewed entries).

Sub-pathway: sn-glycerol 3-phosphate from glycerol
Step 1 of 1: glycerol kinase (EC 2.7.1.30). Genes: glpK (SAMN05660236_0569, A0A1T5IZF6)
  glycerol + ATP = sn-glycerol 3-phosphate + ADP + H(+) [RHEA:21644]

Pathway: glycerol degradation via glycerol kinase pathway (polyol metabolism) in Ohtaekwangia koreensis.
